7,8-dihydroneopterin triphosphate biosynthesis in Cecembia calidifontis

Class: Cofactor biosynthesis. Proteins placed by automatic annotation (unreviewed entries).

Sub-pathway: 7,8-dihydroneopterin triphosphate from GTP
Step 1 of 1: GTP cyclohydrolase I (EC 3.5.4.16). Genes: folE (BC751_1699, A0A4Q7P7L6)
  GTP + H2O = 7,8-dihydroneopterin 3'-triphosphate + formate + H(+) [RHEA:17473]
